Ribosome biogenesis in eukaryotes - Bombus vosnesenskii (yellow-faced bumblebee)
KEGG pathway bvk03008
Organism: Bombus vosnesenskii (yellow-faced bumblebee) (Eukaryotes > Animals > Insects > Hymenoptera)
Projected from a reference pathway through KEGG orthologs, so not all of it need apply to this organism.
Class: Genetic Information Processing > Translation

Ribosomes are the cellular factories responsible for making proteins. In eukaryotes, ribosome biogenesis involves the production and correct assembly of four rRNAs and about 80 ribosomal proteins. It requires hundreds of factors not present in the mature particle. In the absence of these proteins, ribosome biogenesis is stalled and cell growth is terminated even under optimal growth conditions. The primary pre-rRNA transcript is assembled into the 90S pre-ribosome, which contains both 40S and 60S assembly factors. Within this complex, the pre-rRNA is cleaved. pre-60S ribosomes are subjected to several sequential processing steps in the nucleoplasm involving numerous assembly intermediates before it is exported to the cytoplasm and matured into the 60S ribosomal subunit. The pre-40S ribosome is matured to the small ribosomal subunit in the cytoplasm by cleavage.

## Genes
  CkIIbeta (117241760): casein kinase II subunit beta isoform X1 [K03115]
  CkIIalpha (117236292): casein kinase II subunit alpha isoform X1 [K03097; EC 2.7.11.1]
  Mat89Ba (117236889): nucleolar protein 6 isoform X1 [K14544]
  117234113: ribosomal RNA-processing protein 7 homolog A isoform X1 [K14545]
  117236576: LOW QUALITY PROTEIN: WD repeat-containing protein 43 [K14546]
  l(3)72Dn (117233632): U3 small nucleolar RNA-associated protein 4 homolog [K14548]
  117241948: U3 small nucleolar RNA-associated protein 15 homolog [K14549]
  l(2)k09022 (117233000): HEAT repeat-containing protein 1 [K14550]
  l(2)05287 (117239632): WD repeat-containing protein 75 [K14552]
  wcd (117231044): U3 small nucleolar RNA-associated protein 18 homolog [K14553]
  117235655: LOW QUALITY PROTEIN: WD repeat-containing protein 36 [K14554]
  117239297: transducin beta-like protein 3 [K14555]
  117231130: WD repeat-containing protein 3 [K14556]
  117235213: U3 small nucleolar RNA-associated protein 6 homolog [K14557]
  117242178: periodic tryptophan protein 2 homolog [K14558]
  117232703: U3 small nucleolar ribonucleoprotein protein MPP10 [K14559]
  117230657: U3 small nucleolar ribonucleoprotein protein IMP3 [K14560]
  117236444: U3 small nucleolar ribonucleoprotein protein IMP4 [K14561]
  Fib (117234823): rRNA 2'-O-methyltransferase fibrillarin isoform X1 [K14563; EC 2.1.1.-]
  Nop56 (117235685): nucleolar protein 56 [K14564]
  nop5 (117239701): nucleolar protein 58 isoform X1 [K14565]
  hoip (117231477): NHP2-like protein 1 [K12845]
  Nop60B (117235409): H/ACA ribonucleoprotein complex subunit 4 [K11131; EC 5.4.99.-]
  117238654: H/ACA ribonucleoprotein complex subunit 2-like protein [K11129]
  117238656: H/ACA ribonucleoprotein complex subunit 2-like protein [K11129]
  Gar1 (117238540): H/ACA ribonucleoprotein complex subunit 1 [K11128]
  Nop10 (117238655): H/ACA ribonucleoprotein complex subunit 3 [K11130]
  Bka (117236764): rRNA-processing protein FCF1 homolog isoform X1 [K14566]
  117237109: U3 small nucleolar RNA-associated protein 14 homolog A [K14567]
  drosha (117237127): ribonuclease 3 [K03685; EC 3.1.26.3]
  117238122: ribosomal RNA small subunit methyltransferase NEP1 [K14568; EC 2.1.1.260]
  117234651: ribosome biogenesis protein BMS1 homolog isoform X1 [K14569]
  l(1)G0020 (117234272): RNA cytidine acetyltransferase [K14521; EC 2.3.1.-]
  Rtc1 (117232353): RNA 3'-terminal phosphate cyclase-like protein [K11108]
  Pop1 (117230360): LOW QUALITY PROTEIN: ribonucleases P/MRP protein subunit POP1 [K01164; EC 3.1.26.5]
  117235527: uncharacterized protein LOC117235527 [K14523; EC 3.1.26.5]
  Pop4 (117240613): ribonuclease P protein subunit p29 [K03538; EC 3.1.26.5]
  Pop5 (117232555): ribonuclease P/MRP protein subunit POP5 [K03537; EC 3.1.26.5]
  Rpp25 (117235370): ribonuclease P protein subunit p25-like protein [K14525; EC 3.1.26.5]
  117242756: ribonuclease P protein subunit p20 isoform X1 [K14527; EC 3.1.26.5]
  Rpp30 (117232519): ribonuclease P protein subunit p30 [K03539; EC 3.1.26.5]
  117230220: ribonuclease P protein subunit p40-like isoform X1 [K14530; EC 3.1.26.5]
  Rexo5 (117235024): RNA exonuclease 5 isoform X1 [K14570; EC 3.1.-.-]
  prage (117237337): uncharacterized protein LOC117237337 [K14570; EC 3.1.-.-]
  117237759: RNA exonuclease 1 homolog isoform X1 [K14570; EC 3.1.-.-]
  117236508: oligoribonuclease-like isoform X1 [K13288; EC 3.1.-.-]
  117239788: probable oligoribonuclease [K13288; EC 3.1.-.-]
  pcm (117242463): 5'-3' exoribonuclease 1 [K12618; EC 3.1.13.-]
  Rat1 (117232454): 5'-3' exoribonuclease 2 homolog [K12619; EC 3.1.13.-]
  Non1 (117237719): nucleolar GTP-binding protein 1 [K06943]
  Ns2 (117235753): nucleolar GTP-binding protein 2 [K14537]
  Ns1 (117242301): guanine nucleotide-binding protein-like 3 homolog [K14538]
  smid (117243054): nuclear valosin-containing protein-like isoform X1 [K14571]
  117236599: midasin [K14572]
  117236643: RNA-binding protein 28-like [K14573]
  117230275: RNA-binding protein NOB1 [K11883]
  Ran (117236382): GTP-binding nuclear protein Ran [K07936]
  emb (117240370): exportin-1 [K14290]
  Nmd3 (117239112): 60S ribosomal export protein NMD3 [K07562]
  117236493: nuclear RNA export factor 1-like [K14284]
  117238561: nuclear RNA export factor 2-like [K14284]
  117241297: nuclear RNA export factor 1-like [K14284]
  Nxt1 (117239324): NTF2-related export protein [K14285]
  eIF6 (117239759): eukaryotic translation initiation factor 6 [K03264]
  Sbds (117238320): ribosome maturation protein SBDS [K14574]
  117233100: elongation factor-like GTPase 1 isoform X1 [K14536; EC 3.6.5.-]
  Ns3 (117234969): large subunit GTPase 1 homolog [K14539; EC 3.6.1.-]
  117238106: ATPase family protein 2 homolog isoform X1 [K14575]
  Ak6 (117240073): adenylate kinase isoenzyme 6 [K18532; EC 2.7.4.3]
  RIOK1 (117234478): serine/threonine-protein kinase RIO1 isoform X1 [K07178; EC 2.7.11.1]
  RIOK2 (117233371): serine/threonine-protein kinase RIO2 isoform X1 [K07179; EC 2.7.11.1]
  117239789: small subunit ribosomal RNA [K01979]
  117241520: small subunit ribosomal RNA [K01979]
  117241526: small subunit ribosomal RNA [K01979]
  117241527: small subunit ribosomal RNA [K01979]
  117241531: small subunit ribosomal RNA [K01979]
  117241532: small subunit ribosomal RNA [K01979]
  117241537: small subunit ribosomal RNA [K01979]
  117241542: small subunit ribosomal RNA [K01979]
  117241544: small subunit ribosomal RNA [K01979]
  117241553: small subunit ribosomal RNA [K01979]
  117241554: small subunit ribosomal RNA [K01979]
  117230376: 5.8S ribosomal RNA [K01986]
  117241519: 5.8S ribosomal RNA [K01986]
  117241524: 5.8S ribosomal RNA [K01986]
  117241525: 5.8S ribosomal RNA [K01986]
  117241529: 5.8S ribosomal RNA [K01986]
  117241530: 5.8S ribosomal RNA [K01986]
  117241536: 5.8S ribosomal RNA [K01986]
  117241543: 5.8S ribosomal RNA [K01986]
  117241546: 5.8S ribosomal RNA [K01986]
  117241551: 5.8S ribosomal RNA [K01986]
  117241552: 5.8S ribosomal RNA [K01986]
  117241560: 5.8S ribosomal RNA [K01986]
  117241562: 5.8S ribosomal RNA [K01986]
  117241521: large subunit ribosomal RNA [K01982]
  117241528: large subunit ribosomal RNA [K01982]
  117241534: large subunit ribosomal RNA [K01982]
  117241538: large subunit ribosomal RNA [K01982]
  117241545: large subunit ribosomal RNA [K01982]
  117241547: large subunit ribosomal RNA [K01982]
  117241548: large subunit ribosomal RNA [K01982]
  117241550: large subunit ribosomal RNA [K01982]
  117241563: large subunit ribosomal RNA [K01982]
  117232453: 5S ribosomal RNA [K01981]
  117233929: 5S ribosomal RNA [K01981]
  117235263: 5S ribosomal RNA [K01981]
  117237297: 5S ribosomal RNA [K01981]
  117237459: 5S ribosomal RNA [K01981]
  117238680: 5S ribosomal RNA [K01981]
  117238681: 5S ribosomal RNA [K01981]
  117238682: 5S ribosomal RNA [K01981]
  117238684: 5S ribosomal RNA [K01981]
  117238685: 5S ribosomal RNA [K01981]
  117238686: 5S ribosomal RNA [K01981]
  117238687: 5S ribosomal RNA [K01981]
  117239351: 5S ribosomal RNA [K01981]
  117239390: 5S ribosomal RNA [K01981]
  117239843: 5S ribosomal RNA [K01981]
  117239979: 5S ribosomal RNA [K01981]
  117240568: 5S ribosomal RNA [K01981]
  117241055: 5S ribosomal RNA [K01981]
  117242026: 5S ribosomal RNA [K01981]
  117242029: 5S ribosomal RNA [K01981]
  117232390: small nucleolar RNA U3 [K14483]
  117232391: small nucleolar RNA U3 [K14483]
  117232392: small nucleolar RNA U3 [K14483]
